Organism: Cucumis sativus
Source: MapMan bin assignment (MapMan store resource 536)

Component DDR (3):
csav3_1g002000, csav3_3g046840, csav3_4g008820

Component DDW (1):
csav3_2g019800

MapMan bin: Chromatin organisation > nucleosome remodeling > ISWI chromatin remodeling complexes > ISWI-CDD complex
Identifier: 12.4.2.4
Parent bin: Chromatin organisation > nucleosome remodeling > ISWI chromatin remodeling complexes
Child terms with annotated genes: Chromatin organisation > nucleosome remodeling > ISWI chromatin remodeling complexes > ISWI-CDD complex > component DDR (3); Chromatin organisation > nucleosome remodeling > ISWI chromatin remodeling complexes > ISWI-CDD complex > component DDW (1)
